Pathway: ABC transporters - Kineothrix sp. MB12-C1
KEGG pathway kib02010
Organism: Kineothrix sp. MB12-C1 (Prokaryotes > Bacteria > Clostridia > Kineothrix)
Derived from the reference map by orthology, which does not show that the pathway is active here.
Only part of this genome's gene assignments is listed here.
Class: Environmental Information Processing > Membrane transport

## Interactions and regulation (reference wiring, genes placed by orthology)
* Orthophosphate is linked to the complex of pstB + pstA + pstC (relation type not given).
* L-Arginine/L-Lysine/L-Histidine is linked to RBB56_13160 [artR] (relation type not given).
* Maltose/Maltodextrin is linked to ugpC (relation type not given).
* Galactose oligosaccharide/Cyclomaltodextrin/Maltodextrin is linked to the complex of ugpC + RBB56_07415 [ganP]/RBB56_07930 [ganP] + RBB56_07420 [cycB]/RBB56_07935 [cycB] (relation type not given).
* L-Valine/L-Leucine/L-Isoleucine is linked to RBB56_00475 [livK] (relation type not given).
* Melibiose/Raffinose/Isomaltotriose is linked to the complex of ugpC + RBB56_02885 [msmG] group (RBB56_02885 [msmG], RBB56_03105 [msmG], RBB56_03395 [msmG], RBB56_06960 [msmG], RBB56_07975 [msmG], RBB56_08240 [msmG], RBB56_11320 [msmG], RBB56_11750 [msmG]) + RBB56_11680 [msmF] (relation type not given).
* Lactose/L-Arabinose is linked to RBB56_05700 [lacE] (relation type not given).
* Mannitol/D-Sorbitol is linked to ugpC (relation type not given).
* D-Methionine is linked to RBB56_13055 [metN] (relation type not given).
* Sucrose/Maltose/alpha,alpha-Trehalose is linked to ugpC (relation type not given).
* Pectate/D-Galacturonate is linked to RBB56_09235 [togN] (relation type not given).
* Aldotetraouronic acid is linked to the complex of RBB56_13850 [lplC] + RBB56_03300 [lplA] group (RBB56_03300 [lplA], RBB56_03620 [lplA], RBB56_04875 [lplA], RBB56_06090 [lplA], RBB56_13845 [lplA]) (relation type not given).
* N-Acetyl-D-glucosamine is linked to RBB56_07280 [ngcF] (relation type not given).
* Cellobiose is linked to the complex of ugpC + RBB56_04890 [cebE] (relation type not given).
* alpha-1,5-L-Arabinobiose/alpha-1,5-L-Arabinotriose/alpha-1,5-L-Arabinotetraose is linked to the complex of ugpC + RBB56_11625 [araN] (relation type not given).
* Chitobiose is linked to ugpC (relation type not given).
* Coelichelin/Fe-enterobactin is linked to the complex of RBB56_11270 [fagD] + RBB56_11285 [fepC] (relation type not given).
* D-Glucose/D-Mannose is linked to ugpC (relation type not given).
* Adenosine/Inosine/Uridine is linked to the complex of RBB56_05835 [bmpA] + RBB56_01415 [nupC]/RBB56_05820 [nupC]/RBB56_06575 [nupC] + RBB56_06580 [nupB] (relation type not given).
* Zinc cation is linked to RBB56_13030 [znuA] (relation type not given).
* Zinc cation/Manganese/Fe2+ is linked to RBB56_01895 [troB] (relation type not given).
* D-Xylose is linked to RBB56_10585 [xylF] (relation type not given).
* AI-2/D-Ribose/D-Xylose is linked to the complex of RBB56_06925 [rbsC]/RBB56_07855 [rbsC] + RBB56_10570 [rbsB] (relation type not given).
* Cobalt ion is linked to cbiQ (relation type not given).
* Nickel is linked to cbiQ (relation type not given).
* Biotin is linked to the complex of RBB56_13490 [ecfT] + RBB56_05905 [ecfA2] (relation type not given).

## Genes
* RBB56_00475: ABC transporter substrate-binding protein [K01999]
* cbiQ (RBB56_03165): cobalt/nickel transport system permease protein [K02008]
* pstB (RBB56_14660): phosphate transport system ATP-binding protein [K02036; EC 7.3.2.1]
* pstC (RBB56_14650): phosphate transport system permease protein [K02037]
* pstA (RBB56_14655): phosphate transport system permease protein [K02038]
* RBB56_13055: ATP-binding cassette domain-containing protein [K02071]
* RBB56_05835: BMP family ABC transporter substrate-binding protein [K07335]
* ftsX (RBB56_12030): cell division transport system permease protein [K09811]
* ftsE (RBB56_12025): cell division transport system ATP-binding protein [K09812]
* RBB56_13030: metal ABC transporter substrate-binding protein [K09815]
* ugpC (RBB56_08285): multiple sugar transport system ATP-binding protein [K10112; EC 7.5.2.-]
* RBB56_11680: sugar ABC transporter permease [K10118]
* RBB56_02885: carbohydrate ABC transporter permease [K10119]
* RBB56_03105: carbohydrate ABC transporter permease [K10119]
* RBB56_03395: carbohydrate ABC transporter permease [K10119]
* RBB56_06960: carbohydrate ABC transporter permease [K10119]
* RBB56_07975: carbohydrate ABC transporter permease [K10119]
* RBB56_08240: carbohydrate ABC transporter permease [K10119]
* RBB56_11320: carbohydrate ABC transporter permease [K10119]
* RBB56_11750: carbohydrate ABC transporter permease [K10119]
* RBB56_05700: extracellular solute-binding protein [K10188]
* RBB56_09235: carbohydrate ABC transporter permease [K10194]
* RBB56_07280: sugar ABC transporter permease [K10201]
* RBB56_04890: ABC transporter substrate-binding protein [K10240]
* RBB56_10570: substrate-binding domain-containing protein [K10439]
* RBB56_06925: ABC transporter permease [K10440]
* RBB56_07855: ABC transporter permease [K10440]
* RBB56_10585: substrate-binding domain-containing protein [K10543]
* chvE (RBB56_08390): putative multiple sugar transport system substrate-binding protein [K10546]
* chvE (RBB56_10590): putative multiple sugar transport system substrate-binding protein [K10546]
* gguB (RBB56_08380): putative multiple sugar transport system permease protein [K10547]
* gguB (RBB56_10600): putative multiple sugar transport system permease protein [K10547]
* gguA (RBB56_08385): putative multiple sugar transport system ATP-binding protein [K10548; EC 7.5.2.-]
* gguA (RBB56_10595): putative multiple sugar transport system ATP-binding protein [K10548; EC 7.5.2.-]
* RBB56_01895: metal ABC transporter ATP-binding protein [K11710; EC 7.2.2.5]
* RBB56_07420: extracellular solute-binding protein [K15770]
* RBB56_07935: extracellular solute-binding protein [K15770]
* RBB56_07415: sugar ABC transporter permease [K15771]
* RBB56_07930: sugar ABC transporter permease [K15771]
* RBB56_13490: energy-coupling factor transporter transmembrane component T [K16785]
* RBB56_05905: energy-coupling factor transporter ATPase [K16787; EC 7.-.-.-]
* RBB56_17490: hypothetical protein [K16919]
* RBB56_11625: extracellular solute-binding protein [K17234]
* RBB56_03300: extracellular solute-binding protein [K17318]
* RBB56_03620: hypothetical protein [K17318]
* RBB56_04875: extracellular solute-binding protein [K17318]
* RBB56_06090: ABC transporter substrate-binding protein [K17318]
* RBB56_13845: extracellular solute-binding protein [K17318]
* RBB56_13850: carbohydrate ABC transporter permease [K17320]
* RBB56_17765: ABC transporter ATP-binding protein [K18887]
* RBB56_17770: ABC transporter ATP-binding protein [K18888]
* RBB56_00945: ABC transporter ATP-binding protein [K18890]
* abc-f (RBB56_09510): lincosamide and streptogramin A transport system ATP-binding/permease protein [K19350]
* RBB56_13160: amino acid ABC transporter ATP-binding protein [K23060; EC 7.4.2.1]
* RBB56_11285: ABC transporter ATP-binding protein [K23188; EC 7.2.2.17, 7.2.2.-]
* RBB56_06580: ABC transporter permease [K23535]
* RBB56_01415: ABC transporter permease [K23536]
* RBB56_05820: ABC transporter permease [K23536]
* RBB56_06575: ABC transporter permease [K23536]
* RBB56_11270: iron-siderophore ABC transporter substrate-binding protein [K25286]
